Organism: Panicum hallii var. hallii ("HAL2")

Inferred computationally, by protein orthology, from the curated rice pathway; names of forms and residue numbers follow that pathway's proteins.

Steps, following the curated links (steps without a link are placed after those that make their inputs):

Reaction 1: Formation of LC2:VIL2 complex
GQ55_1G036400 + GQ55_3G424000 → LC2:VIL2
Compartment: nucleoplasm
Where:
  LC2:VIL2 = complex of GQ55_1G036400, GQ55_3G424000

Reaction 2: Expression of LF
Outputs: GQ55_3G187000
Compartment: nucleoplasm
Inhibited by: LC2:VIL2

Reaction 3: Expression of Hd1 under short day photoperiod
Outputs: GQ55_4G197100
Compartment: nucleoplasm
Inhibited by: GQ55_3G187000
Followed by: step 4

Reaction 4: Expression of Ghd8 under short day photoperiod
Outputs: GQ55_6G050000
Compartment: nucleoplasm
Activated by: GQ55_4G197100

Reaction 5: Expression of MADS51 under short day photoperiod
Outputs: GQ55_5G036900
Compartment: nucleoplasm
Activated by: GQ55_2G214200

Reaction 6: Expression of COL13
Outputs: GQ55_2G473800
Compartment: nucleoplasm
Activated by: GQ55_9G500400

Reaction 7: Expression of COL4
Outputs: GQ55_1G295800
Compartment: nucleoplasm

Reaction 8: Expression of Ehd1 under short day photoperiod
Outputs: GQ55_9G223300
Compartment: nucleoplasm
Activated by: GQ55_6G050000 | GQ55_5G036900 | GQ55_6G004600 | GQ55_9G240100
Inhibited by: GQ55_2G473800 | GQ55_1G295800 | GQ55_9G114600

Reaction 9: Phosphorylation of Ehd1
GQ55_9G223300 + ATP → phospho-GQ55_9G223300 + ADP
Compartment: nucleoplasm
Where:
  phospho-GQ55_9G223300: with phosphorylated residue

Reaction 10: Homodimerization of phosphorylated Ehd1
2 phospho-GQ55_9G223300 → Ehd1 homodimer
Compartment: nucleoplasm
Where:
  Ehd1 homodimer = complex of 2 phospho-GQ55_9G223300

Reaction 11: Expression of RFT1 under short day photoperiod
Outputs: Homologues of Hd3a
Compartment: nucleoplasm
Activated by: Ehd1 homodimer
Where:
  Homologues of Hd3a = any of GQ55_4G281300, GQ55_4G332500

Reaction 12: Homodimerization of HAF1
2 GQ55_7G307500 → HAF1 homodimer
Compartment: nucleoplasm
Where:
  HAF1 homodimer = complex of 2 GQ55_7G307500

Reaction 13: Binding of HAF1 to Hd1
HAF1 homodimer + GQ55_4G197100 → Hd1:HAF1
Compartment: nucleoplasm
Enzyme or catalyst: HAF1 homodimer, ubiquitin protein ligase activity
Where:
  Hd1:HAF1 = complex of HAF1 homodimer, GQ55_4G197100

Reaction 14: Ubiquitin mediated degradation of Hd1
Hd1:HAF1 → GQ55_4G197100 {ubiquitinylated lysine}
Compartment: nucleoplasm

Reaction 15: Expression of Hd3a under short day photoperiod
Outputs: Homologues of Hd3a
Compartment: nucleoplasm
Activated by: Hd1:HAL3
Inhibited by: Ehd1:RR1 heterodimer
Where:
  Hd1:HAL3 = complex of GQ55_4G306000, GQ55_4G197100
  Ehd1:RR1 heterodimer = complex of phospho-GQ55_9G223300, Ghost homologue of Phosphorylated RR1 at Asp-63

Reaction 16: Expression of MADS50 (ABA-independent)
Outputs: GQ55_9G636000
Compartment: nucleoplasm

Participating genes (19): GQ55_1G036400, GQ55_1G295800, GQ55_2G214200, GQ55_2G473800, GQ55_3G187000, GQ55_3G424000, GQ55_4G197100, GQ55_4G281300, GQ55_4G306000, GQ55_4G332500, GQ55_5G036900, GQ55_6G004600, GQ55_6G050000, GQ55_7G307500, GQ55_9G114600, GQ55_9G223300, GQ55_9G240100, GQ55_9G500400, GQ55_9G636000

Name of the pathway: Short day regulated expression of florigens
Plant Reactome R-PHH-8934108; GO: inflorescence development (GO:0010229)

Parent pathway: Inflorescence development